Reactions with no subsystem in Salinicoccus qingdaonensis CGMCC 1 8895
Subsystem of EMBL GEMs Salinicoccus qingdaonensis CGMCC 1 8895, a genome-scale metabolic model of Salinicoccus qingdaonensis CGMCC 1 8895. It holds 11 reactions and 7 genes.

1. Alcohol dehydrogenase (propanol) (ALCD3), EC 1.1.1.202
   Nicotinamide adenine dinucleotide + 1-Propanol <=> H+ + Nicotinamide adenine dinucleotide - reduced + Propanal  (cytosol)
   Genes: WP_092986765.1

2. NAD(P)H-flavin oxidoreductase (FLDO), EC 1.5.1.39
   Reduced FMN + Nicotinamide adenine dinucleotide phosphate => FMN + H+ + Nicotinamide adenine dinucleotide phosphate - reduced  (cytosol)
   Genes: WP_092984480.1 or WP_092986911.1

3. HOPNTAL3, EC 4.1.3.39
   4-Hydroxy-2-oxopentanoate => Acetaldehyde + Pyruvate  (cytosol)

4. Acetohydroxy acid isomeroreductase (KARA1i), EC 1.1.1.86
   (S)-2-Acetolactate + H+ + Nicotinamide adenine dinucleotide phosphate - reduced => (R)-2,3-Dihydroxy-3-methylbutanoate + Nicotinamide adenine dinucleotide phosphate  (cytosol)
   Genes: WP_092983590.1

5. Nicotinate phosphoribosyltransferase (NCTPPRT)
   Nicotinate D-ribonucleotide + Diphosphate <=> H+ + Nicotinate + 5-Phospho-alpha-D-ribose 1-diphosphate  (cytosol)
   Genes: WP_092984197.1

6. Phosphoglycerate mutase (PGM_1), EC 5.4.2.12
   3-Phospho-D-glycerate <=> D-Glycerate 2-phosphate  (cytosol)
   Genes: WP_092985604.1

7. SCYSSL (SCYSSL_1)
   2 Reduced glutathione + S-Sulfo-L-cysteine <=> L-Cysteine + Oxidized glutathione + H+ + Sulfite  (cytosol)

8. Biomass reaction (Growth)
   0.000215957 10-Formyltetrahydrofolate + 0.497466 L-Alanine + 0.000215957 S-Adenosyl-L-methionine + 0.286451 L-Arginine + 0.233442 L-Asparagine + 0.233442 L-Aspartate + 52.4155 ATP + 0.00504062 Calcium + 0.00504062 Chloride + 0.000557809 Coenzyme A + 9.68419e-05 Co2+ + 0.129292 CTP + 0.000686609 Cu2+ + 0.0886878 L-Cysteine + 0.0253397 DATP + 0.0261638 DCTP + 0.0261638 DGTP + 0.0253397 DTTP + 0.000215957 Flavin adenine dinucleotide oxidized + 0.00650293 Fe2+ + 0.00756142 Fe3+ + 0.254849 L-Glutamine + 0.254849 L-Glutamate + 0.59329 Glycine + 0.208303 GTP + 47.0666 H2O + 0.0917461 L-Histidine + 0.281354 L-Isoleucine + 0.189029 Potassium + 0.436303 L-Leucine + 0.332324 L-Lysine + 0.148832 L-Methionine + 0.00840103 Magnesium + 0.000215957 5,10-Methylenetetrahydrofolate + 0.000669178 Mn2+ + 9.68419e-05 Menaquinol 8 + 0.00177318 Nicotinamide adenine dinucleotide + 0.000432883 Nicotinamide adenine dinucleotide phosphate + 0.179414 L-Phenylalanine + 0.214074 L-Proline + 0.000215957 Pyridoxal 5'-phosphate + 0.000215957 Riboflavin + 0.208977 L-Serine + 0.004201 Sulfate + 0.000215957 5,6,7,8-Tetrahydrofolate + 0.000215957 Thiamine diphosphate + 0.245675 L-Threonine + 0.0550478 L-Tryptophan + 0.133541 L-Tyrosine + 0.0968419 Undecaprenyl-diphospho-N-acetylmuramoyl-(N-acetylglucosamine)-L-ala-D-glu-meso-2,6-diaminopimeloyl-D-ala-D-ala + 0.139553 UTP + 0.409798 L-Valine + 0.000330231 Zinc => 52.2462 ADP + 52.2462 H+ + 52.242 Phosphate + 0.749462 Diphosphate  (cytosol)

9. Cystathionine g lyase (CYSTGL_1)
   H2O + L Cystathionine => 2-Oxobutanoate + L-Cysteine + Ammonium  (cytosol)
   Genes: WP_092986337.1

10. Cystathionine b lyase (CYSTL_1)
   H2O + L Cystathionine => L-Homocysteine + Ammonium + Pyruvate  (cytosol)
   Genes: WP_092986337.1

11. Cystathionine b synthase (CYSTS_2)
   L-Homocysteine + L-Serine => H2O + L Cystathionine  (cytosol)

Genes: WP_092986765.1, WP_092986337.1, WP_092984480.1, WP_092986911.1, WP_092983590.1, WP_092984197.1, WP_092985604.1